Organism: Ostreococcus lucimarinus
Source: MapMan bin assignment (Mercator4 X4, Ensembl Plants 39)

Genes assigned to this bin (1):
- OSTLU_38679 (hypothetical protein)

MapMan bin: Carbohydrate metabolism > nucleotide sugar biosynthesis > UDP-D-glucuronic acid synthesis > myo-inositol oxidation pathway (MIOP) > myo-inositol-1-phosphate phosphatase
Identifier: 3.8.3.2.2
Parent bin: Carbohydrate metabolism > nucleotide sugar biosynthesis > UDP-D-glucuronic acid synthesis > myo-inositol oxidation pathway (MIOP)
